Type IV secretion system in Helcobacillus massiliensis UMB10441

Genome GCF_033106145.1 (Actinomycetota); 2 of 18 orthologous groups present.

- VirB4, Type IV secretion system ATPase VirB4 (COG3451): R3I40_RS02970 (WP_317700087.1, 507 aa), R3I40_RS02975 (WP_317700088.1, 484 aa), R3I40_RS03805 (WP_259923172.1, 494 aa), R3I40_RS03825 (WP_285262100.1, 495 aa)
- VirD4, Type IV secretion/DNA transfer system ATPase VirD4/TraG/TraD (COG3505): R3I40_RS02965 (WP_285262414.1, 606 aa), R3I40_RS03795 (WP_317700107.1, 593 aa)
Not found in this genome: VirB1 (COG6031), VirB2 (COG3838), VirB3 (COG3702), VirB5 (COG6032), VirB6 (COG3704), VirB7 (COG6033), VirB8 (COG3736), VirB9 (COG3504), VirB10 (COG2948), VirB11 (COG0630), VirD2 (COG3843), VirJ (COG3946), TraF (COG4959), TrbD (COG5268), TrbF (COG3701), TrbL (COG3846)
